A KEGG organism pathway
Organism: Pseudomonas beijingensis (Prokaryotes > Bacteria > other Gammaproteobacteria > Pseudomonas)
The steps and any description are KEGG's general ones. This genome's genes are matched to them by orthology.
Only part of this genome's gene assignments is listed here.

Reaction sequence 1
1. L-Glutamate => gamma-L-Glutamyl-L-cysteine. ATP + L-Glutamate + L-Cysteine <=> ADP + Orthophosphate + gamma-L-Glutamyl-L-cysteine (R00894, EC 6.3.2.2). Catalysed by glutamate---cysteine ligase: gshA (PSH84_05990); glutamate---cysteine ligase / carboxylate-amine ligase: PSH84_19420.
2. gamma-L-Glutamyl-L-cysteine => Glutathione. ATP + gamma-L-Glutamyl-L-cysteine + Glycine <=> ADP + Orthophosphate + Glutathione (R00497, EC 6.3.2.3). Catalysed by glutathione synthase: gshB (PSH84_26740).

Further reactions
* 5-Oxoproline => L-Glutamate. ATP + 5-Oxoproline + 2 H2O <=> ADP + Orthophosphate + L-Glutamate (R00251, EC 3.5.2.9). Catalysed by 5-oxoprolinase (ATP-hydrolysing) subunit B: pxpB (PSH84_11945).
* NADPH + Glutathione disulfide => NADP+ + Glutathione. 2 Glutathione + NADP+ <=> Glutathione disulfide + NADPH + H+ (R00115, EC 1.8.1.7). Catalysed by glutathione reductase (NADPH): gorA (PSH84_22135).
* Glutathione => Glutathione disulfide. Hydrogen peroxide + 2 Glutathione <=> Glutathione disulfide + 2 H2O (R00274, EC 1.11.1.9). Catalysed by glutathione peroxidase: PSH84_03700, PSH84_13315.
* NADP+ => NADPH. 6-Phospho-D-gluconate + NADP+ <=> D-Ribulose 5-phosphate + CO2 + NADPH + H+ (R01528, EC 1.1.1.44). Catalysed by 6-phosphogluconate dehydrogenase: gnd (PSH84_19995).
* NADP+ => NADPH. beta-D-Glucose 6-phosphate + NADP+ <=> D-Glucono-1,5-lactone 6-phosphate + NADPH + H+ (R02736, EC 1.1.1.363, 1.1.1.49). Catalysed by glucose-6-phosphate 1-dehydrogenase: zwf (PSH84_11070), zwf (PSH84_19990).

This pathway is Glutathione metabolism - Pseudomonas beijingensis.
KEGG pathway pbej00480
Class: Metabolism > Metabolism of other amino acids

Modules complete in this genome
* Glutathione biosynthesis, glutamate => glutathione (M00118)
